Organism: Rattus norvegicus (translated from human by orthology)
Evidence: text mining, prediction, high-throughput screens or automatic expansion of pathway diagrams; not curated as such by hand

Text-mined or predicted regulation:
1. Transcription factors without a cited paper, each regulates transcription of [this gene product]: A0A8I5ZMQ8, Ets1 [PAZAR, DoRothEA confidence D]; E2f4 [ENCODE-proximal]

Target: Ttc24
Identifier: F1LUG6